# Styrene degradation - Ectopseudomonas oleovorans
KEGG pathway ppse00643
Organism: Ectopseudomonas oleovorans (Prokaryotes > Bacteria > other Gammaproteobacteria > Ectopseudomonas)
Projected from a reference pathway through KEGG orthologs, so not all of it need apply to this organism.
Class: Metabolism > Xenobiotics biodegradation and metabolism

## Reactions
Homogentisate => 4-Maleylacetoacetate. Homogentisate + Oxygen <=> 4-Maleylacetoacetate (R02519, EC 1.13.11.5). Catalysed by homogentisate 1,2-dioxygenase: hmgA (BN5_1533).
4-Maleylacetoacetate <=> 4-Fumarylacetoacetate (R03181, EC 5.2.1.2). Catalysed by maleylacetoacetate isomerase: maiA (BN5_1535).
4-Fumarylacetoacetate => Fumarate + Acetoacetate. Acetoacetate + Fumarate <=> 4-Fumarylacetoacetate + H2O (R01364, EC 3.7.1.2). Catalysed by fumarylacetoacetate (FAA) hydrolase: MhpD (BN5_1534).
Acrylamide => Acrylic acid. Acrylic acid + Ammonia <=> Acrylamide + H2O (R05551, EC 3.5.1.4). Catalysed by amidase: gatA3 (BN5_1480).
2-Hydroxy-6-oxoocta-2,4,7-trienoate => Acrylic acid + 2-Hydroxy-2,4-pentadienoate. 2-Hydroxy-6-oxoocta-2,4,7-trienoate + H2O <=> 2-Hydroxy-2,4-pentadienoate + Acrylic acid (R05362, EC 3.7.1.9). Catalysed by 2-hydroxymuconate-semialdehyde hydrolase: nahN (BN5_3615).
2-Phenylacetamide => Phenylacetic acid. 2-Phenylacetamide + H2O <=> Phenylacetic acid + Ammonia (R02540, EC 3.5.1.4). Catalysed by amidase: gatA3.
Phenylacetonitrile => Phenylacetic acid. Phenylacetonitrile + 2 H2O <=> Phenylacetic acid + Ammonia (R07855, EC 3.5.5.1). Catalysed by nitrilase: NIT4 (BN5_1912), NIT4B (BN5_4427), merR1 (BN5_1632), BN5_1925.
